Organism: Sterrhoptilus dennistouni. Proteins placed by automatic annotation (unreviewed entries).

Member: galactosylceramidase (EC 3.2.1.46); glucosylceramidase (EC 3.2.1.45). Genes: Gba_1 (STEDEN_R07672, A0A7K9RYP2)
  cholesteryl 3-beta-D-glucoside + H2O = cholesterol + D-glucose [RHEA:11956]
  a beta-D-galactosyl-(1<->1')-N-acylsphing-4-enine + H2O = D-galactose + an N-acylsphing-4-enine [RHEA:14297]
  a beta-D-galactosyl-(1<->1')-N-acylsphing-4-enine + cholesterol = cholesteryl 3-beta-D-galactoside + an N-acylsphing-4-enine [RHEA:70235]
  beta-D-glucosyl-N-(9Z-octadecenoyl)-sphing-4E-enine + cholesterol = N-(9Z-octadecenoyl)-sphing-4-enine + cholesteryl 3-beta-D-glucoside [RHEA:58324]
  1-(beta-D-galactosyl)-N-dodecanoylsphing-4-enine + cholesterol = cholesteryl 3-beta-D-galactoside + N-dodecanoylsphing-4-enine [RHEA:70255]
  a beta-D-glucosyl-(1<->1')-N-acylsphing-4-enine + cholesterol = cholesteryl 3-beta-D-glucoside + an N-acylsphing-4-enine [RHEA:58264]
  a beta-D-glucosyl-(1<->1')-N-acylsphing-4-enine + H2O = an N-acylsphing-4-enine + D-glucose [RHEA:13269]
  a beta-D-xylosyl-(1<->1')-N-acylsphing-4-enine + cholesterol = cholesteryl 3-beta-D-xyloside + an N-acylsphing-4-enine [RHEA:70239]
  beta-D-glucosyl-N-dodecanoylsphing-4-enine + cholesterol = N-dodecanoylsphing-4-enine + cholesteryl 3-beta-D-glucoside [RHEA:70307]
  beta-D-glucosyl-N-octanoylsphing-4E-enine + cholesterol = N-octanoylsphing-4-enine + cholesteryl 3-beta-D-glucoside [RHEA:70303]
  beta-D-glucosyl-(1<->1')-N-(15Z-tetracosenoyl)-sphing-4-enine + cholesterol = N-(15Z-tetracosenoyl)-sphing-4-enine + cholesteryl 3-beta-D-glucoside [RHEA:70315]
  beta-D-glucosyl-(1<->1)-N-octadecanoylsphing-4-enine + cholesterol = cholesteryl 3-beta-D-glucoside + N-octadecanoylsphing-4-enine [RHEA:70311]
  beta-D-xylosyl-(1<->1')-N-(9Z-octadecenoyl)-sphing-4-enine + cholesterol = cholesteryl 3-beta-D-xyloside + N-(9Z-octadecenoyl)-sphing-4-enine [RHEA:70251]
Member: glucosylceramidase (EC 3.2.1.45); galactosylceramidase (EC 3.2.1.46). Genes: Gba_3 (STEDEN_R07677, A0A7K9RYJ2)
  a beta-D-glucosyl-(1<->1')-N-acylsphing-4-enine + H2O = an N-acylsphing-4-enine + D-glucose [RHEA:13269]
  a beta-D-glucosyl-(1<->1')-N-acylsphing-4-enine + cholesterol = cholesteryl 3-beta-D-glucoside + an N-acylsphing-4-enine [RHEA:58264]
  1-(beta-D-galactosyl)-N-dodecanoylsphing-4-enine + cholesterol = cholesteryl 3-beta-D-galactoside + N-dodecanoylsphing-4-enine [RHEA:70255]
  beta-D-glucosyl-N-(9Z-octadecenoyl)-sphing-4E-enine + cholesterol = N-(9Z-octadecenoyl)-sphing-4-enine + cholesteryl 3-beta-D-glucoside [RHEA:58324]
  a beta-D-galactosyl-(1<->1')-N-acylsphing-4-enine + cholesterol = cholesteryl 3-beta-D-galactoside + an N-acylsphing-4-enine [RHEA:70235]
  a beta-D-galactosyl-(1<->1')-N-acylsphing-4-enine + H2O = D-galactose + an N-acylsphing-4-enine [RHEA:14297]
  cholesteryl 3-beta-D-glucoside + H2O = cholesterol + D-glucose [RHEA:11956]
  beta-D-glucosyl-N-octanoylsphing-4E-enine + cholesterol = N-octanoylsphing-4-enine + cholesteryl 3-beta-D-glucoside [RHEA:70303]
  beta-D-glucosyl-(1<->1')-N-(15Z-tetracosenoyl)-sphing-4-enine + cholesterol = N-(15Z-tetracosenoyl)-sphing-4-enine + cholesteryl 3-beta-D-glucoside [RHEA:70315]
  beta-D-glucosyl-N-dodecanoylsphing-4-enine + cholesterol = N-dodecanoylsphing-4-enine + cholesteryl 3-beta-D-glucoside [RHEA:70307]
  a beta-D-xylosyl-(1<->1')-N-acylsphing-4-enine + cholesterol = cholesteryl 3-beta-D-xyloside + an N-acylsphing-4-enine [RHEA:70239]
  beta-D-xylosyl-(1<->1')-N-(9Z-octadecenoyl)-sphing-4-enine + cholesterol = cholesteryl 3-beta-D-xyloside + N-(9Z-octadecenoyl)-sphing-4-enine [RHEA:70251]
  beta-D-glucosyl-(1<->1)-N-octadecanoylsphing-4-enine + cholesterol = cholesteryl 3-beta-D-glucoside + N-octadecanoylsphing-4-enine [RHEA:70311]
Member: galactosylceramidase (EC 3.2.1.46); glucosylceramidase (EC 3.2.1.45). Genes: Gba_2 (STEDEN_R07676, A0A7K9S0P3)
  a beta-D-galactosyl-(1<->1')-N-acylsphing-4-enine + H2O = D-galactose + an N-acylsphing-4-enine [RHEA:14297]
  1-(beta-D-galactosyl)-N-dodecanoylsphing-4-enine + cholesterol = cholesteryl 3-beta-D-galactoside + N-dodecanoylsphing-4-enine [RHEA:70255]
  a beta-D-galactosyl-(1<->1')-N-acylsphing-4-enine + cholesterol = cholesteryl 3-beta-D-galactoside + an N-acylsphing-4-enine [RHEA:70235]
  beta-D-glucosyl-N-(9Z-octadecenoyl)-sphing-4E-enine + cholesterol = N-(9Z-octadecenoyl)-sphing-4-enine + cholesteryl 3-beta-D-glucoside [RHEA:58324]
  a beta-D-glucosyl-(1<->1')-N-acylsphing-4-enine + H2O = an N-acylsphing-4-enine + D-glucose [RHEA:13269]
  a beta-D-glucosyl-(1<->1')-N-acylsphing-4-enine + cholesterol = cholesteryl 3-beta-D-glucoside + an N-acylsphing-4-enine [RHEA:58264]
  cholesteryl 3-beta-D-glucoside + H2O = cholesterol + D-glucose [RHEA:11956]
  a beta-D-xylosyl-(1<->1')-N-acylsphing-4-enine + cholesterol = cholesteryl 3-beta-D-xyloside + an N-acylsphing-4-enine [RHEA:70239]
  beta-D-glucosyl-N-dodecanoylsphing-4-enine + cholesterol = N-dodecanoylsphing-4-enine + cholesteryl 3-beta-D-glucoside [RHEA:70307]
  beta-D-glucosyl-N-octanoylsphing-4E-enine + cholesterol = N-octanoylsphing-4-enine + cholesteryl 3-beta-D-glucoside [RHEA:70303]
  beta-D-glucosyl-(1<->1')-N-(15Z-tetracosenoyl)-sphing-4-enine + cholesterol = N-(15Z-tetracosenoyl)-sphing-4-enine + cholesteryl 3-beta-D-glucoside [RHEA:70315]
  beta-D-glucosyl-(1<->1)-N-octadecanoylsphing-4-enine + cholesterol = cholesteryl 3-beta-D-glucoside + N-octadecanoylsphing-4-enine [RHEA:70311]
  beta-D-xylosyl-(1<->1')-N-(9Z-octadecenoyl)-sphing-4-enine + cholesterol = cholesteryl 3-beta-D-xyloside + N-(9Z-octadecenoyl)-sphing-4-enine [RHEA:70251]
Member: adrenodoxin-NADP(+) reductase (EC 1.18.1.6). Genes: Fdxr (STEDEN_R00122, A0A7K9S722)
  2 reduced [adrenodoxin] + NADP(+) + H(+) = 2 oxidized [adrenodoxin] + NADPH [RHEA:42312]
Member: galactosylceramidase (EC 3.2.1.46); glucosylceramidase (EC 3.2.1.45). Genes: Gba_4 (STEDEN_R07678, A0A7K9RZ06), Gba_0 (STEDEN_R07671, A0A7K9S072)
  beta-D-glucosyl-N-(9Z-octadecenoyl)-sphing-4E-enine + cholesterol = N-(9Z-octadecenoyl)-sphing-4-enine + cholesteryl 3-beta-D-glucoside [RHEA:58324]
  a beta-D-galactosyl-(1<->1')-N-acylsphing-4-enine + cholesterol = cholesteryl 3-beta-D-galactoside + an N-acylsphing-4-enine [RHEA:70235]
  1-(beta-D-galactosyl)-N-dodecanoylsphing-4-enine + cholesterol = cholesteryl 3-beta-D-galactoside + N-dodecanoylsphing-4-enine [RHEA:70255]
  cholesteryl 3-beta-D-glucoside + H2O = cholesterol + D-glucose [RHEA:11956]
  a beta-D-glucosyl-(1<->1')-N-acylsphing-4-enine + cholesterol = cholesteryl 3-beta-D-glucoside + an N-acylsphing-4-enine [RHEA:58264]
  a beta-D-galactosyl-(1<->1')-N-acylsphing-4-enine + H2O = D-galactose + an N-acylsphing-4-enine [RHEA:14297]
  a beta-D-glucosyl-(1<->1')-N-acylsphing-4-enine + H2O = an N-acylsphing-4-enine + D-glucose [RHEA:13269]
  beta-D-xylosyl-(1<->1')-N-(9Z-octadecenoyl)-sphing-4-enine + cholesterol = cholesteryl 3-beta-D-xyloside + N-(9Z-octadecenoyl)-sphing-4-enine [RHEA:70251]
  beta-D-glucosyl-(1<->1)-N-octadecanoylsphing-4-enine + cholesterol = cholesteryl 3-beta-D-glucoside + N-octadecanoylsphing-4-enine [RHEA:70311]
  a beta-D-xylosyl-(1<->1')-N-acylsphing-4-enine + cholesterol = cholesteryl 3-beta-D-xyloside + an N-acylsphing-4-enine [RHEA:70239]
  beta-D-glucosyl-N-octanoylsphing-4E-enine + cholesterol = N-octanoylsphing-4-enine + cholesteryl 3-beta-D-glucoside [RHEA:70303]
  beta-D-glucosyl-(1<->1')-N-(15Z-tetracosenoyl)-sphing-4-enine + cholesterol = N-(15Z-tetracosenoyl)-sphing-4-enine + cholesteryl 3-beta-D-glucoside [RHEA:70315]
  beta-D-glucosyl-N-dodecanoylsphing-4-enine + cholesterol = N-dodecanoylsphing-4-enine + cholesteryl 3-beta-D-glucoside [RHEA:70307]
Other members. Genes: Star (STEDEN_R00792, A0A7K9RII7)

Pathway: cholesterol metabolism (steroid metabolism) in Sterrhoptilus dennistouni.
